# DNA damage response > homologous recombination repair (HR) > exonuclease (EXO1)

Organism: Lotus japonicus
Source: MapMan bin assignment (MapMan store resource 543)

Genes assigned to this bin (1):
- lotjagi4g1v0382400

Identifier: 14.3.2
Parent bin: DNA damage response > homologous recombination repair (HR)
